Aromatic amino acid biosynthesis in Candidatus Fukatsuia symbiotica 5D

Genome GCF_003122425.1 (Gammaproteobacteria); 9 of 23 orthologous groups present.

- AroG1, 3-deoxy-D-arabino-heptulosonate 7-phosphate (DAHP) synthase (COG0722; EC 2.5.1.54): CCS41_RS11620 (WP_072550734.1, 356 aa)
  D-erythrose 4-phosphate + phosphoenolpyruvate + H2O = 7-phospho-2-dehydro-3-deoxy-D-arabino-heptonate + phosphate
- AroB, 3-dehydroquinate synthetase (COG0337; EC 4.2.3.4): CCS41_RS11200 (WP_072550054.1, 364 aa)
  7-phospho-2-dehydro-3-deoxy-D-arabino-heptonate = 3-dehydroquinate + phosphate
- AroQ, 3-dehydroquinate dehydratase (COG0757; EC 4.2.1.10): CCS41_RS04960 (WP_072550203.1, 162 aa)
  3-dehydroquinate = 3-dehydroshikimate + H2O
- AroE, Shikimate 5-dehydrogenase (COG0169; EC 1.1.1.25): CCS41_RS09170 (WP_072550167.1, 279 aa)
  shikimate + NADP(+) = 3-dehydroshikimate + NADPH + H(+)
- AroK, Shikimate kinase (COG0703; EC 2.7.1.71): CCS41_RS11205 (WP_119797765.1, 173 aa)
  shikimate + ATP = 3-phosphoshikimate + ADP + H(+)
- AroC, Chorismate synthase (COG0082; EC 4.2.3.5): CCS41_RS00295 (WP_072550983.1, 357 aa)
  5-O-(1-carboxyvinyl)-3-phosphoshikimate = chorismate + phosphate
- PheA, Chorismate mutase (COG1605; EC 5.4.99.5): CCS41_RS11820 (WP_072551140.1, 182 aa)
  chorismate = prephenate
- TrpE, Anthranilate/para-aminobenzoate synthases component I (COG0147): CCS41_RS07565 (WP_072549556.1, 453 aa)
- PabA, Anthranilate/para-aminobenzoate synthase component II (glutamine amidotransferase) (COG0512): CCS41_RS12430 (WP_072550523.1, 193 aa)
Not found in this genome: AroGA (COG2876), AroG2 (COG3200), AroD (COG0710), AroK2 (COG1685), AroA (COG0128), AroH (COG4401), PheA2 (COG0077), TyrA (COG0287), TrpD (COG0547), TrpF (COG0135), TrpC (COG0134), TrpA (COG0159), TrpB (COG0133), TrpB2 (COG1350)
